Organism: Halalkaliarchaeum desulfuricum AArc-Sl, genome GCF_002952775.1 (Euryarchaeota); 9 of 10 orthologous groups of one pathway present.

- PyrB, Asparta (COG0540; Hte carbamoyltransferase, catalytic subunit): AArcSl_RS03910 (WP_119815301.1, 307 aa)
- AllB, Dihydroorotase (COG0044; EC 3.5.2.3): AArcSl_RS04290 (WP_119815507.1, 448 aa), AArcSl_RS12670 (WP_119819877.1, 448 aa)
  (S)-dihydroorotate + H2O = N-carbamoyl-L-aspartate + H(+)
- PyrD, Dihydroorotate dehydrogenase (COG0167; EC 1.3.5.2): AArcSl_RS14515 (WP_119820853.1, 351 aa)
  (S)-dihydroorotate + a quinone = orotate + a quinol
- PyrE, Orotate phosphoribosyltransferase (COG0461; EC 2.4.2.10): AArcSl_RS16320 (WP_119821507.1, 187 aa)
  orotidine 5'-phosphate + diphosphate = orotate + 5-phospho-alpha-D-ribose 1-diphosphate
- PyrF, Orotidine-5'-phosphate decarboxylase (COG0284; EC 4.1.1.23): AArcSl_RS05280 (WP_119816032.1, 281 aa)
  orotidine 5'-phosphate + H(+) = UMP + CO2
- Adk, Adenylate kinase (COG0563; EC 2.7.4.3): AArcSl_RS10605 (WP_119818800.1, 202 aa)
  AMP + ATP = 2 ADP
- PyrH, Uridylate kinase (COG0528; EC 2.7.4.22): AArcSl_RS15665 (WP_119821271.1, 239 aa)
  UMP + ATP = UDP + ADP
- Ndk, Nucleoside diphosphate kinase (COG0105; EC 2.7.4.6): AArcSl_RS05035 (WP_119815899.1, 158 aa)
  (1) a ribonucleoside 5'-diphosphate + ATP = a ribonucleoside 5'-triphosphate + ADP. (2) a 2'-deoxyribonucleoside 5'-diphosphate + ATP = a 2'-deoxyribonucleoside 5'-triphosphate + ADP
- PyrG, CTP synthase (UTP-ammonia lyase) (COG0504; EC 6.3.4.2): AArcSl_RS00245 (WP_119813592.1, 566 aa)
  UTP + L-glutamine + ATP + H2O = CTP + L-glutamate + ADP + phosphate + 2 H(+)
Not found in this genome: PyrC (COG0418)

Pathway or system: Pyrimidine biosynthesis.
